Glyoxylate cycle in Marinospirillum celere

Class: Carbohydrate metabolism. Proteins placed by automatic annotation (unreviewed entries).

Sub-pathway: (S)-malate from isocitrate
Step 2 of 2: malate synthase (EC 2.3.3.9). Genes: glcB (SAMN05660443_1415, A0A1I1G5H5), glcB (SAMN05660443_2792, A0A1I1JR07)
  glyoxylate + acetyl-CoA + H2O = (S)-malate + CoA + H(+) [RHEA:18181]
